Phosphatidylethanolamine biosynthesis in Candidatus Scalindua japonica

Class: Phospholipid metabolism. Proteins placed by automatic annotation (unreviewed entries).

Sub-pathway: phosphatidylethanolamine from CDP-diacylglycerol
Step 2 of 2: phosphatidylserine decarboxylase (EC 4.1.1.65). Genes: psd (SCALIN_C10_0061, A0A286TWS6)
  a 1,2-diacyl-sn-glycero-3-phospho-L-serine + H(+) = a 1,2-diacyl-sn-glycero-3-phosphoethanolamine + CO2 [RHEA:20828]
